A KEGG organism pathway
Organism: Rhodothermaceae bacterium RA (Prokaryotes > Bacteria > Rhodothermota > unclassified Rhodothermaceae)
Projected from a reference pathway through KEGG orthologs, so not all of it need apply to this organism.

Reaction sequence 1 (genes listed for only part of it):
1) Pyruvate => (R)-2-Methylmalate. Reaction R07399. No gene is listed for this step.
2) (R)-2-Methylmalate <=> 2-Methylmaleate. (R)-2-Methylmalate <=> 2-Methylmaleate + H2O (R03896, EC 4.2.1.35). Catalysed by 3-isopropylmalate/(R)-2-methylmalate dehydratase large subunit: AWN76_007735; 3-isopropylmalate/(R)-2-methylmalate dehydratase small subunit: AWN76_007730.
3) 2-Methylmaleate <=> D-erythro-3-Methylmalate. 2-Methylmaleate + H2O <=> D-erythro-3-Methylmalate (R03898, EC 4.2.1.35). Catalysed by 3-isopropylmalate/(R)-2-methylmalate dehydratase large subunit: AWN76_007735; 3-isopropylmalate/(R)-2-methylmalate dehydratase small subunit: AWN76_007730.
4) D-erythro-3-Methylmalate <=> 2-Oxobutanoate. 2-Oxobutanoate + CO2 + NADH + H+ <=> D-erythro-3-Methylmalate + NAD+ (R00994, EC 1.1.1.85). Catalysed by 3-isopropylmalate dehydrogenase: AWN76_007745.

Further reactions:
* Pyruvate => (S)-2-Acetolactate. (S)-2-Acetolactate + CO2 <=> 2 Pyruvate (R00226, EC 2.2.1.6). Catalysed by acetolactate synthase I/II/III large subunit: AWN76_012565, AWN76_007760; acetolactate synthase I/III small subunit: AWN76_007755.
* Itaconate <=> Itaconyl-CoA. ATP + Itaconate + CoA <=> ADP + Orthophosphate + Itaconyl-CoA (R02404, EC 6.2.1.5). Catalysed by succinyl-CoA synthetase alpha subunit: AWN76_009515; succinyl-CoA synthetase beta subunit: AWN76_004295.

Name of this pathway: C5-Branched dibasic acid metabolism - Rhodothermaceae bacterium RA
KEGG pathway rbar00660
Class: Metabolism > Carbohydrate metabolism
